MapMan bin: Phytohormone action > gibberellin > perception and signal transduction
Species: Lolium perenne
Database: MapMan bin assignment (PLAZA 5.0)
Identifier: 11.6.2
Parent bin: Phytohormone action > gibberellin
Child terms with annotated genes: Phytohormone action > gibberellin > perception and signal transduction > receptor protein (GID1) (1); Phytohormone action > gibberellin > perception and signal transduction > signal transducer (DELLA) (3); Phytohormone action > gibberellin > perception and signal transduction > substrate adaptor of SCF ubiquitin ligase (SLY) (2)

Phytohormone action > gibberellin > perception and signal transduction > receptor protein (GID1) (1):
V3.Lp_chr1_0G12726

Phytohormone action > gibberellin > perception and signal transduction > signal transducer (DELLA) (3):
V3.Lp_chr3_0G13868, V3.Lp_chr6_0G4652, V3.Lp_chr4_0G7222

Phytohormone action > gibberellin > perception and signal transduction > substrate adaptor of SCF ubiquitin ligase (SLY) (2):
- V3.Lp_chr4_0G24546
- V3.Lp_chr4_0G18414
